One subsystem of EMBL GEMs Sphingopyxis macrogoltabida 203, a genome-scale metabolic model of Sphingopyxis macrogoltabida 203: 18 reactions and 7 genes.
The model file names no subsystems; reactions are grouped by the subsystem or pathway that their identifiers have in BiGG, VMH, KEGG or MetaCyc, so a group may be only a fragment of its pathway.

1. Catechol 2 3 dioxygenase, EC 1.13.11.2
   O2 + Catechol -> 2-Hydroxymuconate semialdehyde  (cytosol)
   Genes: WP_054723936.1

2. 2 Hydroxymuconate semialdehyde, EC 1.2.1.85
   H2O + NAD+ + 2-Hydroxymuconate semialdehyde -> 3 H+ + NADH + 2-Hydroxymuconate  (cytosol)
   Genes: WP_054724036.1

3. 4 oxalocrotonate tautomerase, EC 5.3.2.6
   2-Hydroxymuconate <-> 4-oxalocrotonate  (cytosol)

4. 4 oxalocrotonate decarboxylase
   H+ + 4-oxalocrotonate -> CO2 + 2-Oxopent-4-enoate  (cytosol)

5. 2 hydroxymuconic semi aldehyde, EC 3.7.1.9
   H2O + 2-Hydroxymuconate semialdehyde -> Formate + 2 H+ + 2-Oxopent-4-enoate  (cytosol)
   Genes: WP_054735138.1

6. Toluene monooxygenase  pWW0, EC 1.14.13.-
   H+ + NADH + O2 + P-methyltoluene -> H2O + NAD+ + 4-methylbenzyl alcohol  (cytosol)
   Genes: WP_054735019.1 and WP_054735030.1

7. Benzyl alcohol dehydrogenase, EC 1.1.1.90
   NAD+ + 4-methylbenzyl alcohol -> H+ + NADH + P-methylbenzaldehyde  (cytosol)
   Genes: WP_054735004.1

8. Benzaldehyde dehydrogenase, EC 1.2.1.28, 1.2.1.3, 1.2.1.7
   H2O + NAD+ + P-methylbenzaldehyde -> 2 H+ + NADH + P-toluate  (cytosol)

9. Benzoate 1 2 dioxygenase, EC 1.14.12.-
   H+ + NADH + O2 + P-toluate -> NAD+ + Cis-1,2-Dihydroxy-4-methylcyclohexa-3,5-diene-1-carboxylate  (cytosol)

10. 1 2 dihydrodihydroxybenzoate dehydrogenase, EC 1.3.1.67
   NAD+ + Cis-1,2-Dihydroxy-4-methylcyclohexa-3,5-diene-1-carboxylate -> CO2 + NADH + 4-Methylcatechol  (cytosol)

11. Catechol 2 3 dioxygenase, EC 1.13.11.2
   O2 + 4-Methylcatechol -> H+ + 2-Hydroxy-5-methyl-cis,cis-muconic semialdehyde  (cytosol)
   Genes: WP_054723936.1

12. 2 Hydroxymuconate semialdehyde, EC 1.2.1.85
   H2O + NAD+ + 2-Hydroxy-5-methyl-cis,cis-muconic semialdehyde -> 2 H+ + NADH + 2-Hydroxy-5-methyl-cis,cis-muconate  (cytosol)
   Genes: WP_054724036.1

13. 4 oxalocrotonate tautomerase  pXylene, EC 5.3.2.6
   2-Hydroxy-5-methyl-cis,cis-muconate <-> 2-oxo-5-methyl-cis-muconate  (cytosol)

14. 4 oxalocrotonate decarboxylase p xylene, EC 4.1.1.77
   H+ + 2-oxo-5-methyl-cis-muconate -> CO2 + 2-Hydroxy-cis-hex-2,4-dienoate  (cytosol)

15. 2 oxopent 4 enoate hydratase p xylene, EC 4.2.1.132
   H2O + 2-Hydroxy-cis-hex-2,4-dienoate -> 4-Hydroxy-2-oxohexanoic acid  (cytosol)

16. 4-hydroxy-2-oxopentanoate aldolase(p-xylene), EC 4.1.3.43
   4-Hydroxy-2-oxohexanoic acid -> Propanal + Pyruvate  (cytosol)
   Genes: WP_054724047.1

17. 2 hydroxymuconic semi aldehyde  p xylene, EC 3.7.1.9
   H2O + 2-Hydroxy-5-methyl-cis,cis-muconic semialdehyde -> Formate + H+ + 2-Hydroxy-cis-hex-2,4-dienoate  (cytosol)
   Genes: WP_054735138.1

18. Toluene monooxygenase  pWW0, EC 1.14.13, 1.14.13.
   H+ + NADH + O2 + Toluene -> H2O + NAD+ + Benzyl alcohol  (cytosol)
   Genes: WP_054735019.1 and WP_054735030.1

Subsystem: Aromatic Compounds Degradation, Toluene Pathway